Sphingolipid biosynthesis in Sorghum bicolor

Organism: Sorghum bicolor. PlantSEED functional roles with their genes and reactions; genes were assigned by protein similarity to curated Arabidopsis enzymes.

Serine palmitoyltransferase (EC 2.3.1.50)
  genes: Sobic.003G412700, Sobic.005G126800
  L-Serine + H+ + Palmitoyl-CoA <=> CoA + CO2 + 3-Dehydrosphinganine
3-dehydrosphinganine reductase (EC 1.1.1.102)
  genes: Sobic.004G269700, Sobic.004G337066
  NADP + Sphinganine <=> NADPH + H+ + 3-Dehydrosphinganine
Sphinganine kinase (EC 2.7.1.91)
  genes: Sobic.002G339500, Sobic.002G339666, Sobic.003G317400
  ATP + Sphinganine <=> ADP + H+ + Sphinganine 1-phosphate
Sphinganine C(4)-monooxygenase (EC 1.14.13.169)
  genes: Sobic.002G383900, Sobic.004G237600, Sobic.010G092200
  NADPH + O2 + H+ + Sphinganine => H2O + NADP + Phytosphingosine
Dihydrosphingosine delta-4 desaturase (EC 1.14.99.-)
  genes: Sobic.006G157100
  Glucosyl-Ceramides <=> 2 H+ + Glucosyl-Cermaides
Inositol-phosphorylceramide synthase (EC 2.7.8.-)
  genes: Sobic.003G357100, Sobic.008G129000, Sobic.009G159000
  L-1-phosphatidyl-inositols + Plant-Ceramides-I <=> 1,2-Diacyl-sn-glycerol + Inositolphosphoryl-Ceramides
Monooxygenase
  genes: Sobic.001G500000, Sobic.001G500200
  Plant-Ceramides-I <=> Plant-Ceramides-II
Delta-8-sphingolipid desaturase (EC 1.14.19.4)
  genes: Sobic.002G175400, Sobic.003G187800
  Plant-Ceramides-III <=> 2 H+ + Plant-Ceramides-IV
Ceramide kinase (EC 2.7.1.138)
  genes: Sobic.004G296000
  ATP + Plant-Ceramides-I <=> ADP + H+ + Plant-Ceramide-Phosphate

Class: Lipids

MetaCyc pathways covered: sphingolipid biosynthesis (plants)